Siroheme biosynthesis in Propioniciclava tarda

Class: Porphyrin-containing compound metabolism. Proteins placed by automatic annotation (unreviewed entries).

Sub-pathway: sirohydrochlorin from precorrin-2
Step 1 of 1: precorrin-2 dehydrogenase (EC 1.3.1.76). Genes: ET996_08370 (A0A4Q9KK22)
  precorrin-2 + NAD(+) = sirohydrochlorin + NADH + 2 H(+) [RHEA:15613]
